IMP biosynthesis via salvage pathway in Nocardioides ganghwensis

Class: Purine metabolism. Proteins placed by automatic annotation (unreviewed entries).

Sub-pathway: IMP from hypoxanthine
Step 1 of 1: hypoxanthine phosphoribosyltransferase (EC 2.4.2.8). Genes: hpt (EUA07_09480, A0A4Q2SFH1)
  IMP + diphosphate = hypoxanthine + 5-phospho-alpha-D-ribose 1-diphosphate [RHEA:17973]
  GMP + diphosphate = guanine + 5-phospho-alpha-D-ribose 1-diphosphate [RHEA:25424]
